Protein biosynthesis > translation termination > ribosome recycling factor (RLI/ABCE)
Setaria italica, MapMan bin assignment (PLAZA 5.0)

Identifier: 17.6.1
Parent bin: Protein biosynthesis > translation termination

Genes assigned to this bin (2):
- Seita.1G128500
- Seita.8G145600
